Myo-inositol biosynthesis in Glomus cerebriforme

Class: Polyol metabolism. Proteins placed by automatic annotation (unreviewed entries).

Sub-pathway: myo-inositol from D-glucose 6-phosphate
Step 1 of 2: inositol-3-phosphate synthase (EC 5.5.1.4). Genes: C1645_757580 (A0A397TDM9)
  D-glucose 6-phosphate = 1D-myo-inositol 3-phosphate [RHEA:10716]
Step 2 of 2: inositol-phosphate phosphatase (EC 3.1.3.25). Genes: C1645_734507 (A0A397TIH4)
  a myo-inositol phosphate + H2O = myo-inositol + phosphate [RHEA:24056]
